# Naphthalene degradation - Arthrobacter sp. PAMC25564
KEGG pathway artp00626
Organism: Arthrobacter sp. PAMC25564 (Prokaryotes > Bacteria > Actinomycetota > Arthrobacter)
Projected from a reference pathway through KEGG orthologs, so not all of it need apply to this organism.
Class: Metabolism > Xenobiotics biodegradation and metabolism

Reactions
* 1-Hydroxymethylnaphthalene => 1-Naphthaldehyde. 1-Hydroxymethylnaphthalene + NAD+ <=> 1-Naphthaldehyde + NADH + H+ (R06917, EC 1.1.1.1). Catalysed by S-(hydroxymethyl)glutathione dehydrogenase / alcohol dehydrogenase: E5206_18195, E5206_18200; alcohol dehydrogenase, propanol-preferring: E5206_01565, adhP (E5206_06505), E5206_12445, E5206_14695.
* (2-Naphthyl)methanol => 2-Naphthaldehyde. (2-Naphthyl)methanol + NAD+ <=> 2-Naphthaldehyde + NADH + H+ (R06927, EC 1.1.1.1). Catalysed by S-(hydroxymethyl)glutathione dehydrogenase / alcohol dehydrogenase: E5206_18195, E5206_18200; alcohol dehydrogenase, propanol-preferring: E5206_01565, adhP, E5206_12445, E5206_14695.
